# Phytohormone action > signalling peptides > CRP (cysteine-rich-peptide) category > GASA/GAST-peptide activity > GASA-precursor polypeptide

Organism: Davidia involucrata
Source: MapMan bin assignment (PLAZA 5.0)

Genes assigned to this bin (16):
- Dinv33759
- Dinv39235
- Dinv40378
- Dinv28210
- Dinv31842
- Dinv36203
- Dinv19033
- Dinv38712
- Dinv31114
- Dinv20694
- Dinv41979
- Dinv44989
- Dinv01638
- Dinv09176
- Dinv24906
- Dinv05596

Identifier: 11.10.2.1.1
Parent bin: Phytohormone action > signalling peptides > CRP (cysteine-rich-peptide) category > GASA/GAST-peptide activity
